Cell wall organisation > cellulose > cellulose synthase complex (CSC) > secondary cell wall CSC
Lupinus albus, MapMan bin assignment (PLAZA 5.0)

Identifier: 21.1.1.5
Parent bin: Cell wall organisation > cellulose > cellulose synthase complex (CSC)
Child terms with annotated genes: Cell wall organisation > cellulose > cellulose synthase complex (CSC) > secondary cell wall CSC > regulatory protein (TED) (2)

Cell wall organisation > cellulose > cellulose synthase complex (CSC) > secondary cell wall CSC > regulatory protein (TED) (2):
- Lalb_Chr23g0271351
- Lalb_Chr25g0281721
